L-homocysteine biosynthesis in Belnapia rosea

Class: Amino-acid biosynthesis. Proteins placed by automatic annotation (unreviewed entries).

Sub-pathway: L-homocysteine from S-adenosyl-L-homocysteine
Step 1 of 1: adenosylhomocysteinase (EC 3.13.2.1). Genes: ahcY (SAMN04487779_103033, A0A1G7CAM9)
  S-adenosyl-L-homocysteine + H2O = L-homocysteine + adenosine [RHEA:21708]
